RNA processing > pre-RNA splicing > U2-type-intron-specific major spliceosome > U1 small nuclear ribonucleoprotein particle (snRNP) > protein factor (U1C)
Zea mays, MapMan bin assignment (MapMan store resource 537)

Identifier: 16.1.1.1.3
Parent bin: RNA processing > pre-RNA splicing > U2-type-intron-specific major spliceosome > U1 small nuclear ribonucleoprotein particle (snRNP)

Genes assigned to this bin (1):
- LOC100192596 (uncharacterized LOC100192596)
